Organism: Aspergillus tanneri. Proteins placed by automatic annotation (unreviewed entries).

Member: pyridoxal 5'-phosphate synthase (glutamine hydrolyzing) (EC 4.3.3.6). Genes: EYZ11_003077 (A0A4S3JR97)
  aldehydo-D-ribose 5-phosphate + D-glyceraldehyde 3-phosphate + L-glutamine = pyridoxal 5'-phosphate + L-glutamate + phosphate + 3 H2O + H(+) [RHEA:31507]

Pathway: pyridoxal 5'-phosphate biosynthesis (cofactor biosynthesis) in Aspergillus tanneri.
